Organism: Homo sapiens

Components:
- KATNA1 (Katanin p60 ATPase-containing subunit A1, UniProt O75449)
- KATNB1 (Katanin p80 WD40 repeat-containing subunit B1, UniProt Q9BVA0)
- KATNAL1 (Katanin p60 ATPase-containing subunit A-like 1, UniProt Q9BW62)
- KATNBL1 (KATNB1-like protein 1, UniProt Q9H079)

hu.MAP: huMAP3_04019.1
Evidence: machine learning method evidence used in automatic assertion (ECO:0008004)

Complex: Predicted complex KATNA1-KATNAL1-KATNB1-KATNBL1
Complex Portal accession: CPX-16066